One subsystem of EMBL GEMs Phaseolibacter flectens ATCC 12775, a genome-scale metabolic model of Phaseolibacter flectens ATCC 12775: 4 reactions and 6 genes.
The model file names no subsystems; reactions are grouped by the subsystem or pathway that their identifiers have in BiGG, VMH, KEGG or MetaCyc, so a group may be only a fragment of its pathway.

reaction | equation | compartment | EC | gene rule | PMID
Methylglyoxal synthase | Dihydroxyacetone phosphate → Methylglyoxal + Phosphate | cytosol | 4.2.3.3 | WP_028684223.1 (can also be spontaneous) | -
Aldose reductase (methylglyoxal) | H+ + Methylglyoxal + NADPH → Acetol + NADP+ | cytosol | 1.1.1.- | WP_028684581.1 or WP_028685095.1 | -
Lactoylglutathione lyase | Reduced glutathione + Methylglyoxal → (R)-S-Lactoylglutathione | cytosol | 4.4.1.5 | WP_028685872.1 | -
Hydroxyacylglutathione hydrolase | H2O + (R)-S-Lactoylglutathione → Reduced glutathione + H+ + D-Lactate | cytosol | 3.1.2.6 | WP_028686283.1 or WP_036985621.1 | -

Genes: WP_028684581.1, WP_028685095.1, WP_028686283.1, WP_036985621.1, WP_028685872.1, WP_028684223.1

Subsystem: Methylglyoxal Metabolism